Organism: Amycolatopsis sacchari. Proteins placed by automatic annotation (unreviewed entries).

Member: UDP-glucose--hexose-1-phosphate uridylyltransferase (EC 2.7.7.12). Genes: SAMN05421835_11452 (A0A1I3X044)
  alpha-D-galactose 1-phosphate + UDP-alpha-D-glucose = alpha-D-glucose 1-phosphate + UDP-alpha-D-galactose [RHEA:13989]
Member: UDP-glucose 4-epimerase (EC 5.1.3.2). Genes: SAMN05421835_11994 (A0A1I3Z1P9)
  UDP-alpha-D-glucose = UDP-alpha-D-galactose [RHEA:22168]

Pathway: galactose metabolism (carbohydrate metabolism) in Amycolatopsis sacchari.
